Solute transport > carrier-mediated transport > MFS superfamily > phosphate transporter (PHT4)
Quercus lobata, MapMan bin assignment (PLAZA 5.0)

Identifier: 24.2.2.7
Parent bin: Solute transport > carrier-mediated transport > MFS superfamily

Genes assigned to this bin (9):
- QL02p090592
- PHT4;1 (phosphate transporter 4;1)
- QL08p048240
- LOC115969159 (probable anion transporter 5)
- QL11p056440
- QL05p058753
- QL01p027237
- QL01p027198
- QL11p056446
